MapMan bin: Amino acid metabolism > degradation > arginine > urease
Species: Setaria italica
Database: MapMan bin assignment (PLAZA 5.0)
Identifier: 4.2.1.2
Parent bin: Amino acid metabolism > degradation > arginine

Genes assigned to this bin (1):
- Seita.4G130600
